# Carbohydrate metabolism > plastidial glycolysis > glyceraldehyde 3-phosphate dehydrogenase

Organism: Manihot esculenta
Source: MapMan bin assignment (MapMan store resource 540)

Genes assigned to this bin (1):
- LOC110616889 (glyceraldehyde-3-phosphate dehydrogenase GAPCP2, chloroplastic)

Identifier: 3.12.4
Parent bin: Carbohydrate metabolism > plastidial glycolysis
